Pentose phosphate pathway in Erwinia tasmaniensis Et1/99

Class: Carbohydrate degradation. Proteins placed by automatic annotation (unreviewed entries).

Sub-pathway: D-glyceraldehyde 3-phosphate and beta-D-fructose 6-phosphate from D-ribose 5-phosphate and D-xylulose 5-phosphate (non-oxidative stage)
Step 2 of 3: transaldolase (EC 2.2.1.2). Genes: talB (ETA_07020, B2VGR3), talA (ETA_10840, B2VI12)
  D-sedoheptulose 7-phosphate + D-glyceraldehyde 3-phosphate = D-erythrose 4-phosphate + beta-D-fructose 6-phosphate [RHEA:17053]

Sub-pathway: D-ribulose 5-phosphate from D-glucose 6-phosphate (oxidative stage)
Step 1 of 3: glucose-6-phosphate dehydrogenase (NADP(+)) (EC 1.1.1.49); glucose-6-phosphate dehydrogenase [NAD(P)(+)] (EC 1.1.1.363). Genes: zwf (ETA_14980, B2VJA3)
  D-glucose 6-phosphate + NADP(+) = 6-phospho-D-glucono-1,5-lactone + NADPH + H(+) [RHEA:15841]
Step 3 of 3: phosphogluconate dehydrogenase (NADP(+)-dependent, decarboxylating) (EC 1.1.1.44). Genes: gnd (ETA_13450, B2VFN5)
  6-phospho-D-gluconate + NADP(+) = D-ribulose 5-phosphate + CO2 + NADPH [RHEA:10116]
